# External stimuli response > pathogen > pattern-triggered immunity (PTI) network > bacterial elicitor response > protein kinase (PCRK)

Organism: Carica papaya
Source: MapMan bin assignment (PLAZA 5.0)

Genes assigned to this bin (3):
- Cpa.g.sc5.258
- Cpa.g.sc53.102
- Cpa.g.sc81.138

Identifier: 26.9.1.1.3
Parent bin: External stimuli response > pathogen > pattern-triggered immunity (PTI) network > bacterial elicitor response
